Organism: Arabidopsis thaliana
Source: MapMan bin assignment (PLAZA 5.0)

Genes assigned to this bin (2):
- AT3G26340 (N-terminal nucleophile aminohydrolases (Ntn hydrolases) superfamily protein)
- PBE1 (20S proteasome beta subunit E1)

MapMan bin: Protein homeostasis > ubiquitin-proteasome system > 26S proteasome > 20S core particle > beta-type components > component beta type-5
Identifier: 19.2.5.1.2.5
Parent bin: Protein homeostasis > ubiquitin-proteasome system > 26S proteasome > 20S core particle > beta-type components
